Riboflavin metabolism in unclassified Parabacteroides (metagenomic species pangenome msp_1814)
Subsystem of Gut microbiome atlas model msp_1814, a genome-scale metabolic model of unclassified Parabacteroides (metagenomic species pangenome msp_1814). It holds 11 reactions.
The model file names no subsystems; reactions are grouped by the subsystem or pathway that their identifiers have in BiGG, VMH, KEGG or MetaCyc, so a group may be only a fragment of its pathway.

1. GTP 7,8-8,9-dihydrolase (pyrophosphate-forming) (rxn00300), EC 3.5.4.25
   3 H2O + GTP => PPi + Formate + H+ + 2,5-Diamino-6-(5'-phosphoribosylamino)-4-pyrimidineone  (cytosol)

2. 2,5-Diamino-6-hydroxy-4-(5-phosphoribosylamino)-pyrimidine (rxn02475), EC 3.5.4.26
   H2O + H+ + 2,5-Diamino-6-(5'-phosphoribosylamino)-4-pyrimidineone => NH3 + 5-Amino-6--5-phosphoribosylaminouracil  (cytosol)

3. 5-amino-6-(5-phosphoribitylamino)uracil:NADP+ 1'-oxidoreductase (rxn02474), EC 1.1.1.193
   NADPH + H+ + 5-Amino-6--5-phosphoribosylaminouracil => NADP + 5-Amino-6--5-phosphoribitylaminouracil  (cytosol)

4. pyrimidine phosphatase (rxn05039), EC 3.1.3.-
   H2O + 5-Amino-6--5-phosphoribitylaminouracil => Phosphate + H+ + 4--1-D-Ribitylamino-5-aminouracil  (cytosol)

5. 6,7-Dimethyl-8-(1-D-ribityl)lumazine:6,7-dimethyl-8-(1-D-ribityl) (rxn03080), EC 2.5.1.9
   4--1-D-Ribitylamino-5-aminouracil + 3-4-dihydroxy-2-butanone4-phosphate <=> 2 H2O + Phosphate + H+ + 6-7-Dimethyl-8--1-D-ribityllumazine  (cytosol)

6. 6,7-Dimethyl-8-(1-D-ribityl)lumazine:6,7-dimethyl-8-(1-D-ribityl) (rxn00048), EC 2.5.1.9
   2 6-7-Dimethyl-8--1-D-ribityllumazine => Riboflavin + 4--1-D-Ribitylamino-5-aminouracil  (cytosol)

7. ATP:riboflavin 5'-phosphotransferase (rxn00392), EC 2.7.1.26
   ATP + Riboflavin => ADP + FMN  (cytosol)

8. FAD nucleotidohydrolase (rxn00121), EC 3.6.1.9, 3.6.1.18
   AMP + FMN => H2O + FAD  (cytosol)

9. ATP:FMN adenylyltransferase (rxn00122), EC 2.7.7.2
   ATP + FMN => PPi + FAD  (cytosol)

10. Riboflavin-5-phosphate phosphohydrolase (acid optimum) (rxn00391), EC 3.1.3.2
   H2O + FMN => Phosphate + H+ + Riboflavin  (cytosol)

11. 3,4-Dihydroxy-2-butanone 4-phosphate synthase (rxn05040), EC 4.1.99.12
   D-Ribulose5-phosphate => Formate + H+ + 3-4-dihydroxy-2-butanone4-phosphate  (cytosol)